Alginate biosynthesis in Pseudomonas nicosulfuronedens

Class: Glycan biosynthesis. Proteins placed by automatic annotation (unreviewed entries).

Member: GDP-mannose 6-dehydrogenase (EC 1.1.1.132). Genes: FAS41_10665 (A0A5R9R6L7)
  GDP-alpha-D-mannose + 2 NAD(+) + H2O = GDP-alpha-D-mannuronate + 2 NADH + 3 H(+) [RHEA:21728]
Member: mannuronan 5-epimerase (EC 5.1.3.37). Genes: FAS41_16720 (A0A5R9QZA8), FAS41_10690 (A0A5R9R9P6)
  [(1->4)-beta-D-mannuronosyl](n) = [alginate](n) [RHEA:45572]
Other members. Genes: FAS41_10715 (A0A5R9R6L3), FAS41_10705 (A0A5R9R6N9), FAS41_10695 (A0A5R9R8U8), FAS41_10710 (A0A5R9RPB1)
